Menaquinone biosynthesis in Kushneria marisflavi

Class: Quinol/quinone metabolism. Proteins placed by automatic annotation (unreviewed entries).

Sub-pathway: menaquinol from 1,4-dihydroxy-2-naphthoate
Step 2 of 2: demethylmenaquinone methyltransferase (EC 2.1.1.163); 2-methoxy-6-polyprenyl-1,4-benzoquinol methylase (EC 2.1.1.201). Genes: ubiE (B9H00_12625, A0A240URQ8)
  a 2-demethylmenaquinol + S-adenosyl-L-methionine = a menaquinol + S-adenosyl-L-homocysteine + H(+) [RHEA:42640]
  a 2-methoxy-6-(all-trans-polyprenyl)benzene-1,4-diol + S-adenosyl-L-methionine = a 5-methoxy-2-methyl-3-(all-trans-polyprenyl)benzene-1,4-diol + S-adenosyl-L-homocysteine + H(+) [RHEA:28286]
